Two-component system - Mucinivorans hirudinis
KEGG pathway rbc02020
Organism: Mucinivorans hirudinis (Prokaryotes > Bacteria > Bacteroidota > Mucinivorans)
Derived from the reference map by orthology, which does not show that the pathway is active here.
Class: Environmental Information Processing > Signal transduction

[Interactions and regulation (reference wiring, genes placed by orthology)]
  Oxygen is linked to BN938_0860 [nreB] (relation type not given).
  BN938_0860 [nreB] activates BN938_2035 [nreC] by phosphorylation.
  BN938_2035 [nreC] induces expression of BN938_0860 [nreB] and BN938_2035 [nreC].

[Genes]
  BN938_0279: Alkaline phosphatase [K01077; EC 3.1.3.1]
  BN938_2247: Phosphate ABC transporter, periplasmic phosphate-binding protein PstS [K02040]
  BN938_2735: Phosphate ABC transporter, periplasmic phosphate-binding protein PstS [K02040]
  BN938_2384: HtrA protease/chaperone protein [K04771; EC 3.4.21.107]
  BN938_1713: Serine protease precursor MucD/AlgY associated with sigma factor RpoE [K04771; EC 3.4.21.107]
  BN938_2941: putative Co/Zn/Cd efflux system membrane fusion protein [K07798]
  BN938_2943: Cobalt-zinc-cadmium resistance protein CzcA/Cation efflux system protein CusA [K07787]
  BN938_0001: Chromosomal replication initiator protein DnaA [K02313]
  BN938_2945: D-alanyl-D-alanine dipeptidase [K08641; EC 3.4.13.22]
  BN938_0860: Sensory box histidine kinase [K07683; EC 2.7.13.3]
  BN938_2035: DNA-binding response regulator, LuxR family [K07696]
  BN938_2854: Glutamine synthetase type III, GlnN [K01915; EC 6.3.1.2]
  BN938_2867: RteB two-component response regulator [K07713]
  BN938_1118: RNA polymerase sigma-54 factor RpoN [K03092]
  BN938_1184: Cytochrome d ubiquinol oxidase subunit I [K00425; EC 7.1.1.7]
  BN938_1306: Cytochrome d ubiquinol oxidase subunit II [K00426; EC 7.1.1.7]
  BN938_0920: Outer membrane efflux protein [K12340]
  BN938_0192: putative outer membrane protein TolC [K12340]
  BN938_1131: Outer membrane efflux protein precursor [K12340]
  BN938_2827: Agglutination protein [K12340]
  BN938_1533: Polysaccharide export outer membrane protein [K01991]
  BN938_1434: Low molecular weight protein tyrosine phosphatase [K25307; EC 3.1.3.48]
  BN938_1532: Tyrosine-protein kinase Wzc [K16692; EC 2.7.10.3]
